Chromatin organisation > post-translational histone modification > histone lysine methylation > class-I histone methyltransferase activities > PRC2 histone methylation complex > associated protein factors > histone H3 demethylase (ICU11/CP)
Davidia involucrata, MapMan bin assignment (PLAZA 5.0)

Identifier: 12.3.3.2.1.2.7
Parent bin: Chromatin organisation > post-translational histone modification > histone lysine methylation > class-I histone methyltransferase activities > PRC2 histone methylation complex > associated protein factors

Genes assigned to this bin (2):
- Dinv04914
- Dinv16156
